Cell cycle organisation > organellar DNA replication > DNA gyrase complex > subunit A
Triticum dicoccoides, MapMan bin assignment (PLAZA 5.0)

Identifier: 13.5.3.1
Parent bin: Cell cycle organisation > organellar DNA replication > DNA gyrase complex

Genes assigned to this bin (2):
- LOC119312435 (probable DNA gyrase subunit A, chloroplastic/mitochondrial)
- LOC119303749 (probable DNA gyrase subunit A, chloroplastic/mitochondrial)
